Organism: Helicobacter cholecystus. Proteins placed by automatic annotation (unreviewed entries).

Sub-pathway: AMP from IMP
Step 1 of 2: adenylosuccinate synthase (EC 6.3.4.4). Genes: purA (CQA62_04640, A0A3D8IUE6)
  IMP + L-aspartate + GTP = N(6)-(1,2-dicarboxyethyl)-AMP + GDP + phosphate + 2 H(+) [RHEA:15753]
Step 2 of 2: adenylosuccinate lyase (EC 4.3.2.2). Genes: CQA62_06530 (A0A3D8IT02)
  (2S)-2-[5-amino-1-(5-phospho-beta-D-ribosyl)imidazole-4-carboxamido]succinate = 5-amino-1-(5-phospho-beta-D-ribosyl)imidazole-4-carboxamide + fumarate [RHEA:23920]
  N(6)-(1,2-dicarboxyethyl)-AMP = fumarate + AMP [RHEA:16853]

Pathway: AMP biosynthesis via de novo pathway (purine metabolism) in Helicobacter cholecystus.
